Organism: Elaeis guineensis
Source: MapMan bin assignment (PLAZA 5.0)

Phenylalanine ammonia lyase activity (11):
p5.00_sc00006_p0187, p5.00_sc00039_p0016, p5.00_sc00066_p0001, p5.00_sc00071_p0096, p5.00_sc00074_p0085, p5.00_sc00076_p0011, p5.00_sc00104_p0033, p5.00_sc00104_p0035, p5.00_sc00220_p0017, p5.00_sc00334_p0013, p5.00_sc01789_p0001

Ligase (4):
p5.00_sc00002_p0057, p5.00_sc00020_p0065, p5.00_sc00005_p0201, p5.00_sc00042_p0069

MapMan bin: Secondary metabolism > phenolics > p-coumaroyl-CoA biosynthesis
Identifier: 9.2.1
Parent bin: Secondary metabolism > phenolics
Child terms with annotated genes: Secondary metabolism > phenolics > p-coumaroyl-CoA biosynthesis > phenylalanine ammonia lyase activity (11); Secondary metabolism > phenolics > p-coumaroyl-CoA biosynthesis > p-coumarate:CoA ligase (4CL) (4)
